Organism: Micropruina glycogenica. Proteins placed by automatic annotation (unreviewed entries).

Sub-pathway: glycine from L-serine
Step 1 of 1: glycine hydroxymethyltransferase (EC 2.1.2.1). Genes: glyA (MPLG2_3781, A0A2N9JMK2)
  (6R)-5,10-methylene-5,6,7,8-tetrahydrofolate + glycine + H2O = (6S)-5,6,7,8-tetrahydrofolate + L-serine [RHEA:15481]

Pathway: glycine biosynthesis (amino-acid biosynthesis) in Micropruina glycogenica.
